Organism: Tepidimonas fonticaldi. Proteins placed by automatic annotation (unreviewed entries).

Sub-pathway: (S)-dihydroorotate from bicarbonate
Step 1 of 3: carbamoyl-phosphate synthase (glutamine-hydrolyzing) (EC 6.3.5.5); glutaminase (EC 3.5.1.2). Genes: carA (A9O67_10950, A0A1A6DYU1)
  hydrogencarbonate + L-glutamine + 2 ATP + H2O = carbamoyl phosphate + L-glutamate + 2 ADP + phosphate + 2 H(+) [RHEA:18633]
  L-glutamine + H2O = L-glutamate + NH4(+) [RHEA:15889]
Step 1 of 3: carbamoyl-phosphate synthase (glutamine-hydrolyzing) (EC 6.3.5.5); carbamoyl-phosphate synthase (ammonia) (EC 6.3.4.16). Genes: carB (A9O67_10945, A0A1A6DYM3)
  hydrogencarbonate + L-glutamine + 2 ATP + H2O = carbamoyl phosphate + L-glutamate + 2 ADP + phosphate + 2 H(+) [RHEA:18633]
  hydrogencarbonate + NH4(+) + 2 ATP = carbamoyl phosphate + 2 ADP + phosphate + 2 H(+) [RHEA:18029]
Step 2 of 3: aspartate carbamoyltransferase (EC 2.1.3.2). Genes: pyrB (A9O67_11540, A0A1A6DY90)
  carbamoyl phosphate + L-aspartate = N-carbamoyl-L-aspartate + phosphate + H(+) [RHEA:20013]
Step 3 of 3: dihydroorotase (EC 3.5.2.3). Genes: pyrC (A9O67_10455, A0A1A6DSD0)
  (S)-dihydroorotate + H2O = N-carbamoyl-L-aspartate + H(+) [RHEA:24296]

Sub-pathway: orotate from (S)-dihydroorotate (quinone route)
Step 1 of 1: dihydroorotate dehydrogenase (quinone) (EC 1.3.5.2). Genes: pyrD (A9O67_07240, A0A1A6DVE5)
  (S)-dihydroorotate + a quinone = orotate + a quinol [RHEA:30187]

Sub-pathway: UMP from orotate
Step 1 of 2: orotate phosphoribosyltransferase (EC 2.4.2.10). Genes: pyrE (A9O67_09915, A0A1A6DTA8)
  orotidine 5'-phosphate + diphosphate = orotate + 5-phospho-alpha-D-ribose 1-diphosphate [RHEA:10380]
Step 2 of 2: orotidine-5'-phosphate decarboxylase (EC 4.1.1.23). Genes: pyrF (A9O67_00675, A0A1A6DY14)
  orotidine 5'-phosphate + H(+) = UMP + CO2 [RHEA:11596]

Pathway: UMP biosynthesis via de novo pathway (pyrimidine metabolism) in Tepidimonas fonticaldi.
